Organism: Aurantiacibacter rhizosphaerae. Proteins placed by automatic annotation (unreviewed entries).

Member: glucosamine-1-phosphate N-acetyltransferase (EC 2.3.1.157); UDP-N-acetylglucosamine diphosphorylase (EC 2.7.7.23). Genes: glmU (GRF63_07070, A0A844XD23)
  alpha-D-glucosamine 1-phosphate + acetyl-CoA = N-acetyl-alpha-D-glucosamine 1-phosphate + CoA + H(+) [RHEA:13725]
  N-acetyl-alpha-D-glucosamine 1-phosphate + UTP + H(+) = UDP-N-acetyl-alpha-D-glucosamine + diphosphate [RHEA:13509]

Pathway: LPS lipid A biosynthesis (bacterial outer membrane biogenesis) in Aurantiacibacter rhizosphaerae.
